Alanine, aspartate and glutamate metabolism in Felis catus
Subsystem of 9685 (GEMsforTrophicLevels), a genome-scale metabolic model of Felis catus. It holds 39 reactions and 37 genes.

reaction | equation | compartment | EC | gene rule | PMID
HMR_3822 | 1-pyrroline-5-carboxylate + 2 H2O + NAD+ → glutamate + H+ + NADH | mitochondria | 1.5.1.12 | ENSFCAG00000008767 | -
HMR_3802 | AKG + 2 H+ + NADH + NH3 ⇌ glutamate + H2O + NAD+ | mitochondria | 1.4.1.3 | ENSFCAG00000007969 | 11254391, 3377777
HMR_3804 | AKG + 2 H+ + NADPH + NH3 ⇌ glutamate + H2O + NADP+ | mitochondria | 1.4.1.3 | ENSFCAG00000007969 | 11254391, 3377777
HMR_3827 | AKG + aspartate ⇌ glutamate + OAA | mitochondria | 2.6.1.1 | ENSFCAG00000025552 | 3207426, 7499788, 7719646
HMR_4109 | AKG + alanine ⇌ glutamate + pyruvate | mitochondria | 2.6.1.2 | ENSFCAG00000001642 | 15663181, 2088925, 454616
HMR_4693 | 4-aminobutyrate + AKG ⇌ glutamate + succinate semialdehyde | mitochondria | 2.6.1.19 | ENSFCAG00000031419 | -
HMR_4285 | H2O + NAD+ + succinate semialdehyde → 2 H+ + NADH + succinate | mitochondria | 1.2.1.24, 1.2.1.16 | ENSFCAG00000023906 or ENSFCAG00000048384 | 3190233, 656447, 7616245, 7814412
Formation of 4-Hydroxy-Butyrate | H+ + NADH + succinate semialdehyde → NAD+ + 4-Hydroxy-Butyrate | mitochondria | 2.3.1.9 | - | 9553943, 3126356
HMR_4197 | glutamine + pyruvate → 2-oxoglutaramate + alanine | mitochondria | 2.6.1.15, 2.6.1.63 | ENSFCAG00000007861 or ENSFCAG00000012591 | 12850267, 1296212, 3003500, 4762917, 4797019, 4822504, 5059882
HMR_4115 | 2-oxoglutaramate + H2O → AKG + H+ + NH3 | mitochondria | 3.5.1.3 | ENSFCAG00000028635 | 3003502, 319948, 4436326, 5114531, 894284
HMR_3865 | 3-sulfinoalanine + AKG + H+ → 3-sulfinylpyruvic acid + glutamate | mitochondria | 2.6.1.1, 2.6.1.7 | ENSFCAG00000025552 | -
HMR_6780 | AKG + tyrosine → 4-hydroxyphenylpyruvate + glutamate | mitochondria | 2.6.1.5, 2.6.1.57, 2.6.1.1 | ENSFCAG00000004379 or ENSFCAG00000025552 | -
HMR_3870 | GSSG + H+ + NADPH → 2 GSH + NADP+ | mitochondria | 1.8.1.7 | ENSFCAG00000001476 | 10708558, 10781871, 1154381, 12821209, 237922, 3003504, 31912, 4380255, 6170346, 8981046, 9621574
HMR_3873 | 2 ATP + CO2 + H2O + NH3 → 2 ADP + carbamoyl-phosphate + 2 H+ + Pi | mitochondria | 6.3.4.16 | ENSFCAG00000027460 | 15897806, 175068, 2893372, 3886433, 4347313, 7248316
HMR_8654 | 2 ATP + HCO3- + NH3 → 2 ADP + carbamoyl-phosphate + H+ + Pi | mitochondria | 6.3.4.16 | ENSFCAG00000027460 | -
HMR_3892 | glutamine + H2O → glutamate + H+ + NH3 | mitochondria | 3.5.1.2, 3.5.1.38 | ENSFCAG00000028164 | 11015561, 11130979, 17267261, 6704422
HMR_4118 | GSSG + H+ + NADPH → 2 GSH + NADP+ | cytosol | 1.8.1.7 | ENSFCAG00000001476 | 10708558, 10781871, 1154381, 12821209, 237922, 3003504, 31912, 4380255, 6170346, 8981046, 9621574
HMR_6972 | 5-oxoproline + GSH ⇌ gamma-glutamylglutathione | cytosol | 2.3.2.4 | ENSFCAG00000009417 or ENSFCAG00000026196 | 2570694, 6150932
HMR_6968 | CoA + H+ + N-acetyl-L-asparagine ⇌ acetyl-CoA + asparagine | mitochondria | 2.3.1.1 | ENSFCAG00000023321 | 12594532, 12459178
HMR_8626 | acetyl-CoA + aspartate → CoA + H+ + N-acetyl-L-aspartate | mitochondria | - | ENSFCAG00000044588 | -
HMR_3862 | asparagine + H2O → aspartate + H+ + NH3 | mitochondria | 3.4.19.5 | ENSFCAG00000008855 or ENSFCAG00000024828 | -
HMR_6969 | H2O + N-acetyl-L-asparagine ⇌ acetate + asparagine | cytosol | 3.5.1.15 | ENSFCAG00000029980 | 10837925, 8252036
HMR_4172 | asparagine + H2O → aspartate + H+ + NH3 | cytosol | 3.5.1.1, 3.5.1.38 | ENSFCAG00000008855 or ENSFCAG00000024828 | 4311065, 4894450
HMR_3811 | aspartate + ATP + citrulline → AMP + argininosuccinate + H+ + PPi | cytosol | 6.3.4.5 | ENSFCAG00000005111 | 12055339, 518841, 6194510, 650761, 652976, 7776957
HMR_3813 | arginine + fumarate ⇌ argininosuccinate | cytosol | 4.3.2.1 | ENSFCAG00000006929 or ENSFCAG00000022099 | 11092456, 12055339
HMR_3829 | AKG + aspartate ⇌ glutamate + OAA | cytosol | 2.6.1.1 | ENSFCAG00000015538 or ENSFCAG00000028066 | 3207426, 7499788, 7719646
HMR_3890 | ATP + glutamate + NH3 → ADP + glutamine + Pi | cytosol | 6.3.1.2 | ENSFCAG00000010551 or ENSFCAG00000027872 | 11080211, 1356223, 14583610, 16213501, 7595668, 8838581, 9053810
HMR_9802 | glutamine + H2O → glutamate + H+ + NH3 | cytosol | 3.5.1.2, 3.5.1.38 | ENSFCAG00000012027 | 11015561, 11130979, 17267261, 6704422
HMR_3899 | AKG + alanine ⇌ glutamate + pyruvate | cytosol | 2.6.1.2 | ENSFCAG00000029751 | 15663181, 2088925, 454616
HMR_4690 | glutamate + H+ → 4-aminobutyrate + CO2 | cytosol | 4.1.1.15 | ENSFCAG00000002337 or ENSFCAG00000007099 | -
HMR_6970 | (S)-2-aminobutanoate + AKG ⇌ 2-oxobutyrate + glutamate | cytosol | 2.6.1.2 | ENSFCAG00000029751 | 6820415
HMR_4196 | glutamine + pyruvate → 2-oxoglutaramate + alanine | cytosol | 2.6.1.15, 2.6.1.63 | ENSFCAG00000005862 | 12850267, 1296212, 3003500, 4762917, 4797019, 4822504, 5059882
HMR_4114 | 2-oxoglutaramate + H2O → AKG + H+ + NH3 | cytosol | 3.5.1.3 | ENSFCAG00000028635 | 3003502, 319948, 4436326, 5114531, 894284
HMR_7642 | D-alanine ⇌ alanine | cytosol | - | ENSFCAG00000040705 | -
HMR_3903 | aspartate + ATP + glutamine + H2O → AMP + asparagine + glutamate + H+ + PPi | cytosol | 6.3.5.4 | ENSFCAG00000022830 | 4216348
HMR_3831 | aspartate → fumarate + H+ + NH3 | cytosol | 4.3.1.1 | ENSFCAG00000005490 | -
HMR_6971 | (S)-2-aminobutanoate + 5-oxoproline ⇌ gamma-L-glutamyl-L-alpha-aminobutyrate | cytosol | 2.3.2.4 | ENSFCAG00000009417 or ENSFCAG00000026196 | 2570694, 6150932
HMR_7641 | D-aspartate + H2O + O2 → H+ + H2O2 + NH3 + OAA | peroxisome | 1.4.3.1 | ENSFCAG00000001658 | -
HMR_8628 | H2O + N-acetyl-L-aspartate → acetate + aspartate | cytosol | 3.5.1.15 | ENSFCAG00000029980 | -

Genes: ENSFCAG00000007969, ENSFCAG00000005111, ENSFCAG00000006929, ENSFCAG00000022099, ENSFCAG00000008767, ENSFCAG00000025552, ENSFCAG00000015538, ENSFCAG00000028066, ENSFCAG00000005490, ENSFCAG00000008855, ENSFCAG00000024828, ENSFCAG00000001476, ENSFCAG00000027460, ENSFCAG00000010551, ENSFCAG00000027872, ENSFCAG00000028164, ENSFCAG00000012027, ENSFCAG00000029751, ENSFCAG00000022830, ENSFCAG00000001642, ENSFCAG00000028635, ENSFCAG00000005862, ENSFCAG00000007861, ENSFCAG00000012591, ENSFCAG00000002337, ENSFCAG00000007099, ENSFCAG00000031419, ENSFCAG00000004379, ENSFCAG00000023321, ENSFCAG00000029980, ENSFCAG00000009417, ENSFCAG00000026196, ENSFCAG00000001658, ENSFCAG00000040705, ENSFCAG00000044588, ENSFCAG00000023906, ENSFCAG00000048384